# Bradyrhizobium sp. 2S1 26S5

Carbohydrate-active enzymes of this genome, by CAZy family (locus or protein name [GenBank protein]).
Taxonomy ID: 1404429
Lineage: cellular organisms; Bacteria; Pseudomonadati; Pseudomonadota; Alphaproteobacteria; Hyphomicrobiales; Nitrobacteraceae; Bradyrhizobium; unclassified Bradyrhizobium
Glycoside Hydrolases (GH) in 47 proteins; GlycosylTransferases (GT) in 59 proteins; Polysaccharide Lyases (PL) in 1 proteins; Carbohydrate Esterases (CE) in 8 proteins; Carbohydrate-Binding Modules (CBM) in 7 proteins

GH1
  V5279_34970 [WWP77869.1]
GH3
  V5279_44165 [WWP79537.1]
  V5279_21780 (NagZ) [WWP83611.1]
  V5279_31555 [WWP77247.1]
GH5
  V5279_35250 [WWP77922.1]
  V5279_37360 [WWP78299.1]
  V5279_10055 [WWP81451.1]
GH12
  V5279_07245 [WWP81027.1]
GH13
  V5279_33920 (TreY) [WWP77672.1]
  V5279_33900 (TreS) [WWP77668.1]
  V5279_01565 [WWP80084.1]
  V5279_05850 [WWP80833.1]
  V5279_39755 [WWP78737.1]
  V5279_33895 (fragment) [WWP77667.1]
GH15
  V5279_33885 [WWP77665.1]
GH16
  V5279_10070 [WWP81454.1]
  V5279_42245 [WWP79186.1]
GH17
  V5279_22640 [WWP75603.1]
  V5279_40400 [WWP84093.1]
GH17+GT2
  V5279_22630 [WWP75601.1]
GH23
  V5279_25050 [WWP76042.1]
  V5279_28530 [WWP83955.1]
  V5279_26370 [WWP76288.1]
  V5279_24055 [WWP75855.1]
  V5279_25955 [WWP83930.1]
GH24
  V5279_25030 (fragment) [WWP76038.1]
GH28
  V5279_07045 [WWP81008.1]
  V5279_07330 (fragment) [WWP81037.1]
GH39
  V5279_15270 [WWP82417.1]
GH77
  V5279_33890 (MalQ) [WWP77666.1]
GH79
  V5279_12820 [WWP81961.1]
GH102
  V5279_00130 [WWP84141.1]
GH103
  V5279_36240 [WWP78096.1]
  V5279_04940 [WWP80687.1]
  V5279_21090 [WWP83493.1]
  V5279_21895 [WWP83634.1]
  V5279_28015 [WWP76592.1]
  V5279_10920 [WWP81614.1]
GH130
  V5279_00590 [WWP79904.1]
GH176
  V5279_13435 [WWP82073.1]
GHnc
  V5279_37330 [WWP78293.1]
  V5279_33400 [WWP77578.1]
  V5279_19530 [WWP83197.1]
GT2
  V5279_15375 [WWP82436.1]
  V5279_29300 [WWP76824.1]
  V5279_15380 [WWP82437.1]
  V5279_10060 [WWP81452.1]
  V5279_07555 (NodC) [WWP81066.1]
  V5279_37030 [WWP78235.1]
  V5279_23805 [WWP83913.1]
  V5279_08260 [WWP81148.1]
  V5279_15325 [WWP82426.1]
  V5279_10035 [WWP81447.1]
GT2+GT2+GT25
  V5279_16930 (fragment) [WWP82728.1]
GT4
  V5279_30060 (fragment) [WWP76966.1]
  V5279_20830 [WWP83445.1]
  V5279_31155 [WWP77170.1]
  V5279_15265 [WWP82416.1]
  V5279_15230 [WWP82409.1]
  V5279_31150 [WWP77169.1]
  V5279_30800 [WWP83978.1]
  V5279_10015 [WWP81443.1]
  V5279_15285 [WWP83819.1]
  V5279_30690 [WWP77082.1]
  V5279_20820 [WWP83443.1]
  V5279_15390 [WWP82439.1]
  V5279_30045 [WWP76963.1]
  V5279_10030 [WWP81446.1]
  V5279_33295 [WWP77559.1]
  V5279_00585 [WWP79903.1]
  V5279_13425 [WWP82071.1]
  V5279_05755 [WWP80821.1]
  V5279_35285 [WWP77928.1]
  V5279_25550 [WWP76135.1]
  V5279_31165 (fragment) [WWP77172.1]
GT5
  V5279_11670 (GlgA) [WWP81751.1]
  V5279_13460 (GlgA) [WWP82078.1]
GT9
  V5279_30795 (WaaF) [WWP77103.1]
GT19
  V5279_24585 (LpxB) [WWP75956.1]
GT20
  V5279_43840 (OtsA) [WWP79480.1]
GT22
  V5279_03550 [WWP80445.1]
GT23
  V5279_07595 [WWP81070.1]
GT26
  V5279_35260 [WWP77924.1]
GT28
  V5279_33030 (MurG) [WWP77510.1]
GT30
  V5279_36970 [WWP78224.1]
GT32
  V5279_44695 [WWP79634.1]
GT35
  V5279_41765 [WWP79097.1]
GT39
  V5279_10775 [WWP81589.1]
GT51
  V5279_01840 (MtgA) [WWP80134.1]
  V5279_23820 (PbpC) [WWP75809.1]
  V5279_01610 [WWP80092.1]
  V5279_18275 [WWP82965.1]
  V5279_15050 [WWP83816.1]
  V5279_20780 [WWP83435.1]
GT119
  V5279_33035 (FtsW) [WWP77511.1]
GT121
  V5279_30780 [WWP77100.1]
GTnc
  V5279_11220 [WWP81669.1]
  V5279_30770 [WWP77098.1]
  V5279_15335 [WWP82428.1]
  V5279_37310 [WWP78290.1]
PL12
  V5279_15280 [WWP82419.1]
CE4
  V5279_26585 [WWP76329.1]
  V5279_45090 [WWP79710.1]
  V5279_07550 (NodB) [WWP81065.1]
  V5279_12890 (PuuE) [WWP81974.1]
  V5279_26580 [WWP76328.1]
  V5279_20125 [WWP83310.1]
CE8
  V5279_07050 [WWP81009.1]
CE11
  V5279_32980 (LpxC) [WWP77501.1]
CBM48+GH13
  V5279_33905 (GlgB) [WWP77669.1]
  V5279_41960 (GlgX) [WWP79134.1]
  V5279_33915 (TreZ) [WWP77671.1]
  V5279_33910 (GlgX) [WWP77670.1]
CBM50
  V5279_18900 [WWP83084.1]
  V5279_42990 [WWP79323.1]
CBM50+CBM50
  V5279_21835 [WWP83622.1]